Organism: Daucus carota

Inferred computationally, by protein orthology, from the curated rice pathway; names of forms and residue numbers follow that pathway's proteins.

Steps (the source gives no order; links and order are inferred where one step's product is used by another):

Step 1: peptidyl-prolyl cis/trans isomerization of OsIAA11
Equation: Homologues of OsIAA11 → Homologues of OsIAA11
Compartment: nucleoplasm
Enzyme or catalyst: CYP2:IAA11, peptidyl-prolyl cis-trans isomerase activity (EC 5.2.1.8)
Where:
  Homologues of OsIAA11 = any of LOC108200255, LOC108220212, LOC108197634, LOC108210653, LOC108212357
  CYP2:IAA11 = complex of Ghost homologue of CYP2, Homologues of OsIAA11
Leads to: step 2

Step 2: Interaction of cis-trans OsIAA11 conformer with the TIR1
Equation: IAA + Homologues of OsIAA11 + Homologues of TIR1 → TIR1:IAA:cis-trans OsIAA11
Compartment: nucleoplasm
Where:
  IAA = indole-3-acetic acid
  Homologues of TIR1 = any of LOC108214458, LOC108223183
  TIR1:IAA:cis-trans OsIAA11 = complex of Homologues of TIR1, Homologues of OsIAA11, IAA
Leads to: step 3

Step 3: Ubiquitination and degradation of cis-trans OsIAA11 conformer
Inputs: TIR1:IAA:cis-trans OsIAA11
Compartment: nucleoplasm

Members (7): LOC108197634, LOC108200255, LOC108210653, LOC108212357, LOC108214458, LOC108220212, LOC108223183

Pathway: Lateral root initiation
Plant Reactome R-DCA-9030557; GO: lateral root development (GO:0048527)

Parent pathway: Lateral root development